Organism: Flavobacterium alvei. Proteins placed by automatic annotation (unreviewed entries).

Sub-pathway: CTP from cytidine
Step 1 of 3: uridine/cytidine kinase (EC 2.7.1.48). Genes: C3L50_01360 (A0A2S5AFY5)
  uridine + ATP = UMP + ADP + H(+) [RHEA:16825]
  cytidine + ATP = CMP + ADP + H(+) [RHEA:24674]

Pathway: CTP biosynthesis via salvage pathway (pyrimidine metabolism) in Flavobacterium alvei.
